Organism: Petunia axillaris
Source: MapMan bin assignment (PLAZA 5.0)

Genes assigned to this bin (1):
- Peaxi162Scf00069g02235

MapMan bin: Protein modification > glycosylation > N-linked glycosylation > dolichol-phosphate-linked oligosaccharide precursor assembly > alpha-1,2-mannosyltransferase (ALG9)
Identifier: 18.1.1.4.8
Parent bin: Protein modification > glycosylation > N-linked glycosylation > dolichol-phosphate-linked oligosaccharide precursor assembly
